# Nucleotide metabolism > purines > salvage pathway > adenosine kinase

Organism: Coffea canephora
Source: MapMan bin assignment (PLAZA 5.0)

Genes assigned to this bin (1):
- Cc06_g04020

Identifier: 6.1.3.3
Parent bin: Nucleotide metabolism > purines > salvage pathway
